1307443.5 (emmamglass/ProbioticsAndWomensHealth): Glyoxylate and dicarboxylate metabolism
Organism: Fusobacterium hwasookii ChDC F206
5 reactions and 5 genes.
The model file names no subsystems; reactions are grouped by the subsystem or pathway that their identifiers have in BiGG, VMH, KEGG or MetaCyc, so a group may be only a fragment of its pathway.
Identifiers like vil:CFK37_07065 are KEGG genes, often of other species, which seem to stand in for this genome's matching genes.

1. (2S)-ethylmalonyl-CoA epimerase, EC 5.1.99.1
   Ethylmalonyl-CoA <-> (2R)-ethylmalonyl-CoA  (cytosol)
   Genes: vil:CFK37_07065

2. 1,2-Ethanediol:Nad+ Oxidoreductase, EC 1.1.1.77
   1,2-Ethanediol + NAD <-> Glycolaldehyde + NADH + H+  (cytosol)
   Genes: fpd:CTM68_03905

3. Nad+ Oxidoreductase, EC 1.17.1.9, 1.2.1.2
   NAD + Formate -> NADH + CO2  (cytosol)
   Genes: tos:Theos_1375

4. Phosphoglycolate Phosphatase, Glyoxysomal, EC 3.1.3.18
   2-Phosphoglycolate + H2O -> Phosphate + Glycolate  (cytosol)
   Genes: ruk:A4V00_10210

5. Glycolate dehydrogenase (NAD), EC 1.1.1.26, 1.1.1.29, 1.1.99.14
   Glycolate + NAD <-> Glyoxalate + NADH + H+  (cytosol)
   Genes: fhw:RN87_06905

Genes: vil:CFK37_07065, fpd:CTM68_03905, tos:Theos_1375, fhw:RN87_06905, ruk:A4V00_10210